EMBL GEMs Parvibaculum lavamentivorans DS 1: Fatty Acid Degradation
Organism: Parvibaculum lavamentivorans DS 1
3 reactions and 5 genes.
The model file names no subsystems; reactions are grouped by the subsystem or pathway that their identifiers have in BiGG, VMH, KEGG or MetaCyc, so a group may be only a fragment of its pathway.

1. Acyl-CoA dehydrogenase (butanoyl-CoA), EC 1.3.99.2
   Crotonoyl-CoA + H+ + NADH -> Butanoyl-CoA + NAD+  (cytosol)
   Genes: WP_012111821.1

2. Acyl-CoA dehydrogenase (hexanoyl-CoA), EC 1.3.1.44
   H+ + Trans-Hex-2-enoyl-CoA + NADH -> Hexanoyl-CoA (n-C6:0CoA) + NAD+  (cytosol)
   Genes: WP_011995088.1 or WP_012111821.1

3. Fatty acid  CoA ligase  tetradecanoate
   ATP + CoA + Tetradecanoate (n-C14:0) -> AMP + Diphosphate + Tetradecanoyl-CoA (n-C14:0CoA)  (cytosol)
   Genes: WP_011995472.1 or WP_041536218.1 or WP_083762505.1

Genes: WP_012111821.1, WP_011995088.1, WP_011995472.1, WP_041536218.1, WP_083762505.1